Lipoprotein biosynthesis (diacylglyceryl transfer) in Pseudomonas floridensis

Class: Protein modification. Proteins placed by automatic annotation (unreviewed entries).

Member: phosphatidylglycerol--prolipoprotein diacylglyceryl transferase (EC 2.5.1.145). Genes: lgt (BZK31_23670, A0A1X0N098)
  L-cysteinyl-[prolipoprotein] + a 1,2-diacyl-sn-glycero-3-phospho-(1'-sn-glycerol) = an S-1,2-diacyl-sn-glyceryl-L-cysteinyl-[prolipoprotein] + sn-glycerol 1-phosphate + H(+) [RHEA:56712]
